Pathway: One carbon pool by folate - Plasmodium berghei
KEGG pathway pbe00670
Organism: Plasmodium berghei (Eukaryotes > Protists > Alveolates > Apicomplexans)
Derived from the reference map by orthology, which does not show that the pathway is active here.
Class: Metabolism > Metabolism of cofactors and vitamins

## Reactions
- Tetrahydrofolate <=> 5,10-Methylenetetrahydrofolate. 5,10-Methylenetetrahydrofolate + Glycine + H2O <=> Tetrahydrofolate + L-Serine (R00945, EC 2.1.2.1). Catalysed by glycine hydroxymethyltransferase: PBANKA_1450200 (55152542).
- Tetrahydrofolate <=> 5,10-Methylenetetrahydrofolate. [Protein]-S8-aminomethyldihydrolipoyllysine + Tetrahydrofolate <=> Dihydrolipoylprotein + 5,10-Methylenetetrahydrofolate + Ammonia (R04125, EC 2.1.2.10). Catalysed by glycine cleavage system T protein (aminomethyltransferase): PBANKA_1141300 (55150779).
- 5,10-Methylenetetrahydrofolate <=> Dihydrofolate. dUMP + 5,10-Methylenetetrahydrofolate <=> Dihydrofolate + dTMP (R02101, EC 2.1.1.45). Catalysed by dihydrofolate reductase / thymidylate synthase: PBANKA_0719300 (55149023).
- Dihydrofolate <=> Tetrahydrofolate. Tetrahydrofolate + NAD+ <=> Dihydrofolate + NADH + H+ (R00936, EC 1.5.1.3). Catalysed by dihydrofolate reductase / thymidylate synthase: PBANKA_0719300.
- Dihydrofolate <=> Tetrahydrofolate. Tetrahydrofolate + NADP+ <=> Dihydrofolate + NADPH + H+ (R00939, EC 1.5.1.3). Catalysed by dihydrofolate reductase / thymidylate synthase: PBANKA_0719300.
- 5,10-Methenyltetrahydrofolate => Folinic acid. Folinic acid <=> 5,10-Methenyltetrahydrofolate + H2O (R02300, EC 2.1.2.10). Catalysed by glycine cleavage system T protein (aminomethyltransferase): PBANKA_1141300.
- 10-Formyltetrahydrofolate => Tetrahydrofolate. L-Methionyl-tRNA + 10-Formyltetrahydrofolate <=> Tetrahydrofolate + N-Formylmethionyl-tRNA (R03940, EC 2.1.2.9). Catalysed by methionyl-tRNA formyltransferase: PBANKA_1411600 (55152148).
- Folate => Tetrahydrofolate. Tetrahydrofolate + 2 NAD+ <=> Folate + 2 NADH + 2 H+ (R00937, EC 1.5.1.3). Catalysed by dihydrofolate reductase / thymidylate synthase: PBANKA_0719300.
- Folate => Tetrahydrofolate. Tetrahydrofolate + 2 NADP+ <=> Folate + 2 NADPH + 2 H+ (R00940, EC 1.5.1.3). Catalysed by dihydrofolate reductase / thymidylate synthase: PBANKA_0719300.
- Folate <=> Dihydrofolate. Dihydrofolate + NAD+ <=> Folate + NADH + H+ (R02235, EC 1.5.1.3). Catalysed by dihydrofolate reductase / thymidylate synthase: PBANKA_0719300.
- Folate <=> Dihydrofolate. Dihydrofolate + NADP+ <=> Folate + NADPH + H+ (R02236, EC 1.5.1.3). Catalysed by dihydrofolate reductase / thymidylate synthase: PBANKA_0719300.
